Cell wall organisation > cell wall proteins
Pisum sativum, MapMan bin assignment (PLAZA 5.0)

Identifier: 21.4
Parent bin: Cell wall organisation
Child terms with annotated genes: Cell wall organisation > cell wall proteins > hydroxyproline-rich glycoprotein activities (71); Cell wall organisation > cell wall proteins > expansin activities (32)

Cell wall organisation > cell wall proteins > hydroxyproline-rich glycoprotein activities (71):
- Psat7g203520
- Psat6g221920
- Psat2g145280
- Psat5g167520
- Psat6g064600
- Psat1g215680
- Psat6g205760
- Psat7g224760
- Psat1g194480
- Psat1g038200
- Psat0s3403g0040
- Psat1g191480
- Psat1g215000
- Psat6g164080
- Psat1g187000
- Psat1g214920
- Psat5g277720
- Psat0s5396g0080
- Psat0s3403g0080
- Psat2g184760
- Psat5g080480
- Psat4g054440
- Psat5g103120
- Psat3g178240
- Psat3g044000
- Psat2g176240
- Psat5g262880
- Psat1g217760
- Psat2g058560
- Psat0s1587g0080
- Psat1g214880
- Psat3g027960
- Psat2g114960
- Psat1g215040
- Psat0s1262g0240
- Psat6g059760
- Psat3g063000
- Psat5g191640
- Psat7g104400
- Psat0s2576g0080
- Psat5g278280
- Psat5g183560
- Psat4g107640
- Psat6g096440
- Psat1g038280
- Psat5g277840
- Psat7g013960
- Psat2g189920
- Psat6g032280
- Psat4g142560
- Psat1g083400
- Psat6g164120
- Psat2g002920
- Psat1g151360
- Psat2g129760
- Psat4g129120
- Psat2g003680
- Psat5g266880
- Psat6g167920
- Psat7g168680
- Psat1g194520
- Psat0s4054g0040
- Psat5g112720
- Psat5g274280
- Psat7g068160
- Psat7g100480
- Psat3g115120
- Psat7g224480
- Psat7g073960
- Psat6g007360
- Psat0s1369g0120

Cell wall organisation > cell wall proteins > expansin activities (32):
- Psat0s301g0160
- Psat2g117800
- Psat3g200240
- Psat6g157640
- Psat3g139840
- Psat1g072920
- Psat0s846g0080
- Psat3g015800
- Psat0ss29203g0040
- Psat4g135360
- Psat0s3709g0200
- Psat4g020240
- Psat4g075560
- Psat5g150120
- Psat7g254680
- Psat7g152680
- Psat3g201040
- Psat2g042840
- Psat2g180960
- Psat7g216120
- Psat3g201120
- Psat4g075480
- Psat5g271240
- Psat7g136120
- Psat6g001400
- Psat2g051160
- Psat5g142720
- Psat5g199160
- Psat2g175880
- Psat0s1080g0040
- Psat5g069160
- Psat2g040800
